# Lipid metabolism > lipid trafficking > endoplasmic reticulum-plastid lipid transfer > TGD lipid importer complex > ATPase component TGD3

Organism: Triticum dicoccoides
Source: MapMan bin assignment (PLAZA 5.0)

Genes assigned to this bin (2):
- LOC119302959 (protein TRIGALACTOSYLDIACYLGLYCEROL 3, chloroplastic-like)
- TRIDC5BG057830

Identifier: 5.8.2.2.3
Parent bin: Lipid metabolism > lipid trafficking > endoplasmic reticulum-plastid lipid transfer > TGD lipid importer complex
